A KEGG organism pathway
Organism: Thalassobellus suaedae (Prokaryotes > Bacteria > Bacteroidota > Thalassobellus)
The steps and any description are KEGG's general ones. This genome's genes are matched to them by orthology.
Only part of this genome's gene assignments is listed here.

## Reaction sequence 1 (genes listed for only part of it)
1) L-Tryptophan => L-Formylkynurenine. L-Tryptophan + Oxygen <=> L-Formylkynurenine (R00678, EC 1.13.11.11). Catalysed by tryptophan 2,3-dioxygenase: RHP49_05905.
2) L-Formylkynurenine => L-Kynurenine. Reaction R01959.
3) L-Kynurenine => 3-Hydroxy-L-kynurenine. L-Kynurenine + Oxygen + NADPH + H+ <=> 3-Hydroxy-L-kynurenine + NADP+ + H2O (R01960, EC 1.14.13.9). Catalysed by kynurenine 3-monooxygenase: RHP49_03375.
4) 3-Hydroxy-L-kynurenine => 3-Hydroxyanthranilate. 3-Hydroxy-L-kynurenine + H2O <=> 3-Hydroxyanthranilate + L-Alanine (R02668, EC 3.7.1.3). Catalysed by kynureninase: kynU (RHP49_03370).
5) 3-Hydroxyanthranilate => 2-Amino-3-carboxymuconate semialdehyde. 3-Hydroxyanthranilate + Oxygen <=> 2-Amino-3-carboxymuconate semialdehyde (R02665, EC 1.13.11.6). Catalysed by 3-hydroxyanthranilate 3,4-dioxygenase: RHP49_03380.
6) 2-Amino-3-carboxymuconate semialdehyde => 2-Aminomuconate semialdehyde. 2-Amino-3-carboxymuconate semialdehyde <=> 2-Aminomuconate semialdehyde + CO2 (R04323, EC 4.1.1.45). Catalysed by aminocarboxymuconate-semialdehyde decarboxylase: RHP49_03385.
7) 2-Aminomuconate semialdehyde => 2-Aminomuconate. Reaction R03889.

## Further reactions
5-Hydroxy-L-tryptophan => Serotonin. 5-Hydroxy-L-tryptophan <=> Serotonin + CO2 (R02701, EC 4.1.1.28). Catalysed by aromatic-L-amino-acid/L-tryptophan decarboxylase: RHP49_16640.
L-Tryptophan => Tryptamine. L-Tryptophan <=> Tryptamine + CO2 (R00685, EC 4.1.1.105, 4.1.1.28). Catalysed by aromatic-L-amino-acid/L-tryptophan decarboxylase: RHP49_16640.
3-Hydroxyanthranilate => Cinnavalininate. 2 3-Hydroxyanthranilate + 4 Oxygen <=> Cinnavalininate + 2 Superoxide + 2 Hydrogen peroxide + 2 H+ (R02670, EC 1.11.1.21). Catalysed by catalase-peroxidase: katG (RHP49_16780).
3-Indoleacetonitrile => Indole-3-acetate. 3-Indoleacetonitrile + 2 H2O <=> Indole-3-acetate + Ammonia (R03093, EC 3.5.5.1). Catalysed by nitrilase: RHP49_07990.
L-Formylkynurenine => Formylanthranilate. L-Formylkynurenine + H2O <=> Formylanthranilate + L-Alanine (R03936, EC 3.7.1.3). Catalysed by kynureninase: kynU.
L-Kynurenine => Anthranilate. L-Kynurenine + H2O <=> Anthranilate + L-Alanine (R00987, EC 3.7.1.3). Catalysed by kynureninase: kynU.
2-Oxoadipate => Glutaryl-CoA. 2-Oxoadipate + CoA + NAD+ <=> Glutaryl-CoA + CO2 + NADH + H+ (R01933, EC 1.2.1.-). Catalysed by dihydrolipoyl dehydrogenase: lpdA (RHP49_00845), lpdA (RHP49_14285); 2-oxoglutarate dehydrogenase E2 component (dihydrolipoamide succinyltransferase): odhB (RHP49_08485), RHP49_11860.
Glutaryl-CoA => Crotonoyl-CoA. Glutaryl-CoA + Electron-transferring flavoprotein <=> Crotonoyl-CoA + Reduced electron-transferring flavoprotein + CO2 (R02488, EC 1.3.8.6). Catalysed by glutaryl-CoA dehydrogenase: RHP49_05140.
Acetoacetyl-CoA => Acetyl-CoA. 2 Acetyl-CoA <=> CoA + Acetoacetyl-CoA (R00238, EC 2.3.1.9). Catalysed by acetyl-CoA C-acetyltransferase: RHP49_14360.
5-Hydroxykynurenine => 5-Hydroxykynurenamine. 5-Hydroxykynurenamine + CO2 <=> 5-Hydroxykynurenine (R04909, EC 4.1.1.28). Catalysed by aromatic-L-amino-acid/L-tryptophan decarboxylase: RHP49_16640.

This pathway is Tryptophan metabolism - Thalassobellus suaedae.
KEGG pathway tsx00380
Class: Metabolism > Amino acid metabolism
